Organism: Sequoiadendron giganteum
Source: MapMan bin assignment (PLAZA 5.0)

Genes assigned to this bin (2):
- SEGI_21862
- SEGI_37375

MapMan bin: Protein modification > phosphorylation > TKL protein kinase superfamily > protein kinase (LRR-IV)
Identifier: 18.4.1.4
Parent bin: Protein modification > phosphorylation > TKL protein kinase superfamily
